A KEGG organism pathway
Organism: Kinneretia aquatilis (Prokaryotes > Bacteria > Betaproteobacteria > Roseateles)
Projected from a reference pathway through KEGG orthologs, so not all of it need apply to this organism.

Interactions and regulation (reference wiring, genes placed by orthology):
* Key: -> activation, -| inhibition, => induced expression, =| repressed expression, --- binding, -+- dissociation, ..> indirect effect, -/- lost interaction, ... state change.
* K9V56_012490 [iscS]/K9V56_022805 [iscS] -> K9V56_006940 [TST]
* K9V56_012490 [iscS]/K9V56_022805 [iscS] -> K9V56_009950 [tusA]
* K9V56_014865 [moaD]/K9V56_021050 [moaD] --- K9V56_015815 [moeB]/K9V56_018910 [moeB]
* K9V56_014865 [moaD]/K9V56_021050 [moaD] -> K9V56_014800 [MOCS2B]
* K9V56_012490 [iscS]/K9V56_022805 [iscS] -> K9V56_015815 [moeB]/K9V56_018910 [moeB]

Genes:
* K9V56_012490: IscS subfamily cysteine desulfurase [K04487; EC 2.8.1.7]
* K9V56_022805: aminotransferase class V-fold PLP-dependent enzyme [K04487; EC 2.8.1.7]
* K9V56_006940: sulfurtransferase [K01011; EC 2.8.1.1, 2.8.1.2]
* K9V56_009950: sulfurtransferase TusA family protein [K04085; EC 2.8.1.-]
* mnmA (K9V56_022030): tRNA 2-thiouridine(34) synthase MnmA [K00566; EC 2.8.1.13]
* K9V56_014800: molybdenum cofactor biosynthesis protein MoaE [K03635; EC 2.8.1.12]
* moaA (K9V56_015210): GTP 3',8-cyclase MoaA [K03639; EC 4.1.99.22]
* K9V56_014865: MoaD/ThiS family protein [K03636]
* K9V56_021050: MoaD/ThiS family protein [K03636]
* K9V56_015815: HesA/MoeB/ThiF family protein [K21029; EC 2.7.7.80]
* K9V56_018910: ThiF family adenylyltransferase [K21029; EC 2.7.7.80]
* moaC (K9V56_022565): cyclic pyranopterin monophosphate synthase MoaC [K03637; EC 4.6.1.17]
* mog (K9V56_012590): molybdopterin adenylyltransferase [K03831; EC 2.7.7.75]
* thiS (K9V56_004615): sulfur carrier protein ThiS [K03154]

Name of this pathway: Sulfur relay system - Kinneretia aquatilis
KEGG pathway paqa04122
Class: Genetic Information Processing > Folding, sorting and degradation
